# Phytohormone action > abscisic acid > perception and signalling > perception modulator (ABAR)

Organism: Amborella trichopoda
Source: MapMan bin assignment (PLAZA 5.0)

Genes assigned to this bin (1):
- ATR0626G393

Identifier: 11.1.2.6
Parent bin: Phytohormone action > abscisic acid > perception and signalling
